Chromatin organisation > histone chaperone activities > CAF1 histone chaperone complex > component CAF1c/MSI
Miscanthus sinensis, MapMan bin assignment (PLAZA 5.0)

Identifier: 12.2.1.3
Parent bin: Chromatin organisation > histone chaperone activities > CAF1 histone chaperone complex

Genes assigned to this bin (7):
Misin03G232800, Misin01G140500, Misin04G263500, Misin05G259000, Misin02G133700, Misin06G243200, Misin05G154500
